Quorum sensing - Acidaminobacterium chupaoyuni
KEGG pathway achy02024
Organism: Acidaminobacterium chupaoyuni (Prokaryotes > Bacteria > Clostridia > Acidaminobacterium)
Derived from the reference map by orthology, which does not show that the pathway is active here.
Only part of this genome's gene assignments is listed here.
Class: Cellular Processes > Cellular community - prokaryotes

Genes:
secG (ACJA3I_00670): preprotein translocase subunit SecG [K03075]
